A KEGG organism pathway
Organism: Microbacter sp. GSS18 (Prokaryotes > Bacteria > Bacteroidota > Microbacter)
Derived from the reference map by orthology, which does not show that the pathway is active here.

Reactions:
  2-Oxo-3-hydroxy-4-phosphobutanoate <=> O-Phospho-4-hydroxy-L-threonine. O-Phospho-4-hydroxy-L-threonine + 2-Oxoglutarate <=> 2-Oxo-3-hydroxy-4-phosphobutanoate + L-Glutamate (R05085, EC 2.6.1.52). Catalysed by phosphoserine aminotransferase: serC (P0L94_01730).
  D-Ribose 5-phosphate + D-Glyceraldehyde 3-phosphate + L-Glutamine => Pyridoxal phosphate. D-Ribose 5-phosphate + D-Glyceraldehyde 3-phosphate + L-Glutamine <=> Pyridoxal phosphate + L-Glutamate + 3 H2O + Orthophosphate (R10089, EC 4.3.3.6). Catalysed by pyridoxal 5'-phosphate synthase pdxS subunit: pdxS (P0L94_05045); pyridoxal 5'-phosphate synthase pdxT subunit: pdxT (P0L94_05050).
  O-Phospho-4-hydroxy-L-threonine => 4-Hydroxy-L-threonine. O-Phospho-4-hydroxy-L-threonine + H2O <=> 4-Hydroxy-L-threonine + Orthophosphate (R05086, EC 4.2.3.1). Catalysed by threonine synthase: thrC (P0L94_07795).
  Pyridoxal => Pyridoxal phosphate. ATP + Pyridoxal <=> ADP + Pyridoxal phosphate (R00174, EC 2.7.1.35). Catalysed by pyridoxine kinase: pdxY (P0L94_05035).
  Pyridoxine => Pyridoxine phosphate. ATP + Pyridoxine <=> ADP + Pyridoxine phosphate (R01909, EC 2.7.1.35). Catalysed by pyridoxine kinase: pdxY.
  Pyridoxamine => Pyridoxamine phosphate. ATP + Pyridoxamine <=> ADP + Pyridoxamine phosphate (R02493, EC 2.7.1.35). Catalysed by pyridoxine kinase: pdxY.

This pathway is Vitamin B6 metabolism - Microbacter sp. GSS18.
KEGG pathway mica00750
Class: Metabolism > Metabolism of cofactors and vitamins

Modules complete in this genome:
  Pyridoxal phosphate biosynthesis, R5P + glyceraldehyde-3P + glutamine => pyridoxal-P (M00916)
